Organism: Rubripirellula tenax. Proteins placed by automatic annotation (unreviewed entries).

Sub-pathway: (R)-pantoate from 3-methyl-2-oxobutanoate
Step 1 of 2: 3-methyl-2-oxobutanoate hydroxymethyltransferase (EC 2.1.2.11). Genes: panB_1 (Poly51_06850, A0A5C6FK20)
  (6R)-5,10-methylene-5,6,7,8-tetrahydrofolate + 3-methyl-2-oxobutanoate + H2O = 2-dehydropantoate + (6S)-5,6,7,8-tetrahydrofolate [RHEA:11824]
Step 2 of 2: 2-dehydropantoate 2-reductase (EC 1.1.1.169). Genes: Poly51_04670 (A0A5C6FKQ1)
  (R)-pantoate + NADP(+) = 2-dehydropantoate + NADPH + H(+) [RHEA:16233]

Sub-pathway: (R)-pantothenate from (R)-pantoate and beta-alanine
Step 1 of 1: pantoate--beta-alanine ligase (AMP-forming) (EC 6.3.2.1). Genes: panC (Poly51_02770, A0A5C6FJT3)
  (R)-pantoate + beta-alanine + ATP = (R)-pantothenate + AMP + diphosphate + H(+) [RHEA:10912]

Pathway: (R)-pantothenate biosynthesis (cofactor biosynthesis) in Rubripirellula tenax.
